Organism: Fusarium culmorum. Proteins placed by automatic annotation (unreviewed entries).

Sub-pathway: L-alanine and anthranilate from L-kynurenine
Step 1 of 1: kynureninase (EC 3.7.1.3). Genes: BNA5 (FCULG_00000146, A0A2T4GJ53)
  L-kynurenine + H2O = anthranilate + L-alanine + H(+) [RHEA:16813]
  3-hydroxy-L-kynurenine + H2O = 3-hydroxyanthranilate + L-alanine + H(+) [RHEA:25143]
Step 1 of 1: kynureninase (EC 3.7.1.3). Genes: BNA5 (FCULG_00006677, A0A2T4GXZ9)
  3-hydroxy-L-kynurenine + H2O = 3-hydroxyanthranilate + L-alanine + H(+) [RHEA:25143]
  L-kynurenine + H2O = anthranilate + L-alanine + H(+) [RHEA:16813]

Pathway: L-kynurenine degradation (amino-acid degradation) in Fusarium culmorum.
